Pathway: Starch and sucrose metabolism - Anaerolinea thermophila
KEGG pathway atm00500
Organism: Anaerolinea thermophila (Prokaryotes > Bacteria > Chloroflexota > Anaerolinea)
Projected from a reference pathway through KEGG orthologs, so not all of it need apply to this organism.
Class: Metabolism > Carbohydrate metabolism

Trehalose biosynthesis, D-glucose-1P => trehalose (module M00565, partly present):
1. D-Glucose 1-phosphate => ADP-glucose. ATP + D-Glucose 1-phosphate <=> Diphosphate + ADP-glucose (R00948, EC 2.7.7.27). Catalysed by glucose-1-phosphate adenylyltransferase: glgC (ANT_28990).
2. ADP-glucose => Amylose. ADP-glucose + Amylose <=> ADP + Amylose (R02421, EC 2.4.1.21). Catalysed by starch synthase: glgA (ANT_21040).
3. Amylose => Starch. Reaction R02110. No gene is listed for this step.
4. Starch => Maltodextrin. Starch + n H2O <=> (n+1) Maltodextrin (R11261, EC 3.2.1.68). Catalysed by isoamylase: glgX (ANT_05210).
5. Maltodextrin <=> 1-alpha-D-[(1->4)-alpha-D-Glucosyl](n-1)-alpha-D-glucopyranoside. Reaction R01824. No gene is listed for this step.
6. 1-alpha-D-[(1->4)-alpha-D-Glucosyl](n-1)-alpha-D-glucopyranoside => alpha,alpha-Trehalose. Reaction R11256. No gene is listed for this step.

Further reactions:
  UDP-glucose => Amylose. UDP-glucose + Amylose <=> UDP + Amylose (R00292, EC 2.4.1.11). Catalysed by glycogen synthase: ANT_31460.
  Starch => D-Glucose 1-phosphate. Starch + Orthophosphate <=> Amylose + D-Glucose 1-phosphate (R02111, EC 2.4.1.1). Catalysed by glycogen phosphorylase: glgP (ANT_05040); 4-alpha-glucanotransferase: malQ (ANT_21030).
  D-Glucose => D-Glucose 6-phosphate. ATP + D-Glucose <=> ADP + D-Glucose 6-phosphate (R00299, EC 2.7.1.2). Catalysed by glucokinase: glk (ANT_13270).
  beta-D-Glucose 1-phosphate <=> D-Glucose 6-phosphate (R11310, EC 5.4.2.6). Catalysed by beta-phosphoglucomutase: pgmB (ANT_24950).
  D-Glucose 6-phosphate <=> D-Fructose 6-phosphate (R00771, EC 5.3.1.9). Catalysed by transaldolase / glucose-6-phosphate isomerase: tal_pgi (ANT_18060); glucose/mannose-6-phosphate isomerase: ANT_14150.
  Cellobiose => D-Glucose. Cellobiose + H2O <=> 2 D-Glucose (R00306, EC 3.2.1.21). Catalysed by beta-glucosidase: ANT_18720, ANT_24960, ANT_17560; beta-glucosidase: ANT_05370, bglA (ANT_11140).
  Cellobiose => D-Glucose 1-phosphate + D-Glucose. Cellobiose + Orthophosphate <=> D-Glucose 1-phosphate + D-Glucose (R00952, EC 2.4.1.20). Catalysed by cellobiose phosphorylase: ANT_28640, ANT_26410.
  6-Phospho-beta-D-glucosyl-(1,4)-D-glucose => D-Glucose 6-phosphate + D-Glucose. 6-Phospho-beta-D-glucosyl-(1,4)-D-glucose + H2O <=> D-Glucose + D-Glucose 6-phosphate (R00839, EC 3.2.1.86). Catalysed by 6-phospho-beta-glucosidase: ANT_11080.
  Cellulose => Cellodextrin. Cellulose + H2O <=> Cellulose + Cellodextrin (R11307, EC 3.2.1.4). Catalysed by endoglucanase: ANT_18750, ANT_03660.
  Cellodextrin => Cellobiose + D-Glucose. Cellodextrin + (n-2) H2O <=> (n-2) D-Glucose + Cellobiose (R02887, EC 3.2.1.21). Catalysed by beta-glucosidase: ANT_18720, ANT_24960, ANT_17560; beta-glucosidase: ANT_05370, bglA.
  Cellodextrin <=> Cellobiose (R11308, EC 3.2.1.4). Catalysed by endoglucanase: ANT_18750, ANT_03660.
  Starch <=> Dextrin + Maltose (R02112, EC 3.2.1.1, 3.2.1.133). Catalysed by cyclomaltodextrinase / maltogenic alpha-amylase / neopullulanase: ANT_17000; maltose alpha-D-glucosyltransferase / alpha-amylase: ANT_28930.
  Maltose => D-Glucose. Maltose + H2O <=> 2 D-Glucose (R00028, EC 3.2.1.20). Catalysed by alpha-glucosidase: ANT_16220, ANT_28210.
  Maltose <=> alpha,alpha-Trehalose (R01557, EC 5.4.99.16). Catalysed by maltose alpha-D-glucosyltransferase / alpha-amylase: ANT_28930.
  Maltose => D-Glucose + Amylose. Amylose + n D-Glucose <=> n Maltose (R05196, EC 2.4.1.25). Catalysed by 4-alpha-glucanotransferase: malQ.
  Cyclomaltodextrin => Maltodextrin. Cyclomaltodextrin + H2O <=> Maltodextrin (R03122, EC 3.2.1.54). Catalysed by cyclomaltodextrinase / maltogenic alpha-amylase / neopullulanase: ANT_17000.
  Maltodextrin => Maltose. Maltodextrin + H2O <=> Maltose (R11262, EC 3.2.1.1, 3.2.1.133). Catalysed by cyclomaltodextrinase / maltogenic alpha-amylase / neopullulanase: ANT_17000; maltose alpha-D-glucosyltransferase / alpha-amylase: ANT_28930.
  Sucrose => D-Glucose + D-Fructose. Sucrose + H2O <=> D-Fructose + D-Glucose (R00801, EC 3.2.1.20). Catalysed by alpha-glucosidase: ANT_16220, ANT_28210.
  D-Fructose => D-Fructose 6-phosphate. ATP + D-Fructose <=> ADP + D-Fructose 6-phosphate (R00760, EC 2.7.1.4). Catalysed by fructokinase: ANT_10500, ANT_18050.
  beta-D-Glucoside => D-Glucose. beta-D-Glucoside + H2O <=> D-Glucose + ROH (R03527, EC 3.2.1.21). Catalysed by beta-glucosidase: ANT_18720, ANT_24960, ANT_17560; beta-glucosidase: ANT_05370, bglA.
